Organism: Zea mays B97
Source: MaizeGDB_E2P2_B97 E2P2 pathway table (computationally predicted pathway/genome database)

Reaction steps:
1. ATP + β-D-fructofuranose 6-phosphate => H+ + ADP + β-D-fructofuranose 1,6-bisphosphate (EC 2.7.1.11)
   enzyme: 6-phosphofructokinase, encoded by Zm00018ab005400, Zm00018ab043250, Zm00018ab050990, Zm00018ab101930, Zm00018ab124750, Zm00018ab130820, Zm00018ab158880, Zm00018ab284010, Zm00018ab297960, Zm00018ab307400, Zm00018ab331680, Zm00018ab350250, Zm00018ab353650, Zm00018ab367490, Zm00018ab394680, Zm00018ab445720
2. β-D-fructofuranose 6-phosphate + diphosphate => H+ + phosphate + β-D-fructofuranose 1,6-bisphosphate (EC 2.7.1.90)
   enzyme: diphosphate--fructose-6-phosphate 1-phosphotransferase, encoded by Zm00018ab045420, Zm00018ab149110, Zm00018ab196260, Zm00018ab204360, Zm00018ab225130, Zm00018ab262560, Zm00018ab281640, Zm00018ab286670, Zm00018ab293930, Zm00018ab323870, Zm00018ab337290, Zm00018ab370280, Zm00018ab371700, Zm00018ab380210, Zm00018ab389380, Zm00018ab399920, Zm00018ab399940, Zm00018ab414950
3. β-D-fructofuranose 1,6-bisphosphate <=> glycerone phosphate + D-glyceraldehyde 3-phosphate (EC 4.1.2.13)
   enzyme: fructose-bisphosphate aldolase, encoded by Zm00018ab130180, Zm00018ab148760, Zm00018ab152650, Zm00018ab196200, Zm00018ab208620, Zm00018ab294360, Zm00018ab350730, Zm00018ab382850, Zm00018ab404650, Zm00018ab427370, Zm00018ab437470
   follows step 1
4. glycerone phosphate <=> D-glyceraldehyde 3-phosphate (EC 5.3.1.1)
   enzyme: triose-phosphate isomerase, encoded by Zm00018ab019130, Zm00018ab040330, Zm00018ab089090, Zm00018ab106290, Zm00018ab128110, Zm00018ab272310, Zm00018ab335270, Zm00018ab352070, Zm00018ab362990, Zm00018ab385450
5. D-glyceraldehyde 3-phosphate + phosphate + NAD+ <=> H+ + 3-phospho-D-glyceroyl phosphate + NADH (EC 1.2.1.12)
   enzyme: glyceraldehyde-3-phosphate dehydrogenase (phosphorylating), encoded by Zm00018ab016610, Zm00018ab083020, Zm00018ab113160, Zm00018ab132630, Zm00018ab179460, Zm00018ab190960, Zm00018ab215330, Zm00018ab242320, Zm00018ab256330, Zm00018ab273050, Zm00018ab445100, Zm00018ab445170, Zm00018ab445210
   follows step 3
6. 3-phospho-D-glyceroyl phosphate + ADP <=> 3-phospho-D-glycerate + ATP (EC 2.7.2.3)
   enzyme: phosphoglycerate kinase, encoded by Zm00018ab049700, Zm00018ab155460, Zm00018ab242160, Zm00018ab305520, Zm00018ab370140
7. D-glyceraldehyde 3-phosphate + NADP+ + H2O => 2 H+ + 3-phospho-D-glycerate + NADPH (EC 1.2.1.9)
   enzyme: glyceraldehyde-3-phosphate dehydrogenase (NADP(+)), encoded by Zm00018ab186190
   follows step 4
8. 3-phospho-D-glycerate <=> 2-phospho-D-glycerate (EC 5.4.2.12)
   enzyme: phosphoglycerate mutase (2,3-diphosphoglycerate-independent), encoded by Zm00018ab016590, Zm00018ab038210, Zm00018ab055330, Zm00018ab142190, Zm00018ab154510, Zm00018ab354110, Zm00018ab386590, Zm00018ab430040, Zm00018ab450440
   follows step 6
9. 2-phospho-D-glycerate <=> phosphoenolpyruvate + H2O (EC 4.2.1.11)
   enzyme: phosphopyruvate hydratase, encoded by Zm00018ab000380, Zm00018ab012310, Zm00018ab028430, Zm00018ab101150, Zm00018ab141300, Zm00018ab177770, Zm00018ab192330, Zm00018ab214860, Zm00018ab262640, Zm00018ab283200, Zm00018ab292680, Zm00018ab326270, Zm00018ab334640, Zm00018ab365030, Zm00018ab391970, Zm00018ab395800, Zm00018ab416620, Zm00018ab455100, Zm00018ab459610
10. H+ + phosphoenolpyruvate + ADP => pyruvate + ATP (EC 2.7.1.40)
   enzyme: pyruvate kinase, encoded by Zm00018ab025410, Zm00018ab054530, Zm00018ab063110, Zm00018ab068310, Zm00018ab133050, Zm00018ab157410, Zm00018ab163070, Zm00018ab174200, Zm00018ab204420, Zm00018ab315780, Zm00018ab408760, Zm00018ab425560, Zm00018ab455200

Genes (115): Zm00018ab005400, Zm00018ab043250, Zm00018ab050990, Zm00018ab101930, Zm00018ab124750, Zm00018ab130820, Zm00018ab158880, Zm00018ab284010, Zm00018ab297960, Zm00018ab307400, Zm00018ab331680, Zm00018ab350250, Zm00018ab353650, Zm00018ab367490, Zm00018ab394680, Zm00018ab445720, Zm00018ab045420, Zm00018ab149110, Zm00018ab196260, Zm00018ab204360, Zm00018ab225130, Zm00018ab262560, Zm00018ab281640, Zm00018ab286670, Zm00018ab293930, Zm00018ab323870, Zm00018ab337290, Zm00018ab370280, Zm00018ab371700, Zm00018ab380210, Zm00018ab389380, Zm00018ab399920, Zm00018ab399940, Zm00018ab414950, Zm00018ab130180, Zm00018ab148760, Zm00018ab152650, Zm00018ab196200, Zm00018ab208620, Zm00018ab294360, Zm00018ab350730, Zm00018ab382850, Zm00018ab404650, Zm00018ab427370, Zm00018ab437470, Zm00018ab019130, Zm00018ab040330, Zm00018ab089090, Zm00018ab106290, Zm00018ab128110, Zm00018ab272310, Zm00018ab335270, Zm00018ab352070, Zm00018ab362990, Zm00018ab385450, Zm00018ab016610, Zm00018ab083020, Zm00018ab113160, Zm00018ab132630, Zm00018ab179460, Zm00018ab190960, Zm00018ab215330, Zm00018ab242320, Zm00018ab256330, Zm00018ab273050, Zm00018ab445100, Zm00018ab445170, Zm00018ab445210, Zm00018ab049700, Zm00018ab155460, Zm00018ab242160, Zm00018ab305520, Zm00018ab370140, Zm00018ab186190, Zm00018ab016590, Zm00018ab038210, Zm00018ab055330, Zm00018ab142190, Zm00018ab154510, Zm00018ab354110, Zm00018ab386590, Zm00018ab430040, Zm00018ab450440, Zm00018ab000380, Zm00018ab012310, Zm00018ab028430, Zm00018ab101150, Zm00018ab141300, Zm00018ab177770, Zm00018ab192330, Zm00018ab214860, Zm00018ab262640, Zm00018ab283200, Zm00018ab292680, Zm00018ab326270, Zm00018ab334640, Zm00018ab365030, Zm00018ab391970, Zm00018ab395800, Zm00018ab416620, Zm00018ab455100, Zm00018ab459610, Zm00018ab025410, Zm00018ab054530, Zm00018ab063110, Zm00018ab068310, Zm00018ab133050, Zm00018ab157410, Zm00018ab163070, Zm00018ab174200, Zm00018ab204420, Zm00018ab315780, Zm00018ab408760, Zm00018ab425560, Zm00018ab455200

This is the pathway glycolysis IV (plant cytosol)

Identifier: PWY-1042
Synonyms: glycolysis 4
Pathway class: Glycolysis
Linked pathways: β-D-fructofuranose 6-phosphate -> sucrose degradation III (sucrose invertase)
Evidence in the reference record: computational

Summary (from the reference record of this pathway):
General Background Glycolysis, which was first studied as a pathway for the utilization of glucose, is one of the components of central metabolism, the other two being the pentose phosphate pathway and the TCA cycle II (plants and fungi). As such, its functioning is essential under all conditions of growth because it produces six (β-D-glucose 6-phosphate, β-D-fructofuranose 6-phosphate, glycerone phosphate, 3-phospho-D-glycerate, phosphoenolpyruvate, and pyruvate) of the 13 precursor metabolites that are the starting materials for the biosynthesis of building blocks for macromolecules and other needed small molecules. Glycolysis can be found, if at least in part, in all organisms. Glycolysis has evolved as a catabolic anaerobic pathway that fulfills two essential functions: i) it oxidizes hexoses to generate ATP, reductants and pyruvate, and ii) it is an amphibolic pathway (pathway that involves both catabolism and anabolism) because it can reversibly produce hexoses from various low-molecular weight molecules. Because various degradation pathways feed into glycolysis at many different points, glycolysis or portions of it run in the forward or reverse direction, depending on the carbon source being utilized, in order to satisfy the cell's need for precursor metabolites. This switching of direction is possible because all but two of the enzymatic reactions comprising glycolysis are reversible, and the conversions catalyzed by the two exceptions are rendered functionally reversible by other enzymes (fructose-1,6-bisphosphatase I and phosphoenolpyruvate synthetase) that catalyze different irreversible reactions flowing in the opposite direction. About This Pathway In plants, glycolysis is the predominant pathway fueling respiration (see TCA cycle I (prokaryotic)) because, unlike animal mitochondria, plant mitochondria rarely respire fatty acids. In plants, this pathway occurs in two different subcellular locations: the cytosol and plastids, which are the sites of sucrose degradation III (sucrose invertase) and starch degradation I, respectively. Whereas the plastidic glycolysis pathway (see glycolysis I (from glucose 6-phosphate)) is identical to the conventional microbial glycolysis, the cytosolic pathway (i.e. this pathway) is slightly modified. These pathways can interact with one another though the action of highly selective transporters present in the inner plastid envelope. In chloroplasts in the dark, as well as in plastids of non-photosynthetic tissues, the primary function of glycolysis I (from glucose 6-phosphate) is the degradation of starch to generate carbon skeletons, reductants and ATP for anabolic pathways such as that of fatty acid biosynthesis initiation I via pyruvate decarboxylation to acetyl CoA. In the cytosol, the same products are generated from the degradation of sucrose. In the cytosol, there are two alternative reactions to the plastidic pathway: EC 2.7.1.90 and EC 1.2.1.9. The former represents an alternative to EC 2.7.1.11; this reaction utilizes diphosphate rather than ATP to convert β-D-fructofuranose 6-phosphate to β-D-fructofuranose 1,6-bisphosphate. The plant cytosol lacks soluble inorganic alkaline pyrophosphatases (PPiases) and, consequently, contains higher concentrations of diphosphate (up to 0.3 mM ). It has been proposed that the utilization of pyrophosphate rather than that of ATP in glycolysis is favored under nutritional Pi deprivation or oxygen deficiency [PMID 15012287]. The latter reaction, EC 1.2.1.9, provides a bypass between D-glyceraldehyde 3-phosphate and 3-phospho-D-glycerate, which allows for their conversion without phosphorylation by a non-phosphorylating glyceraldehyde 3-P dehydrogenase [PMID 15012287, 16927206]. This reaction produces NADPH but not ATP.
